Organism: Ichthyenterobacterium magnum. Proteins placed by automatic annotation (unreviewed entries).

Sub-pathway: L-isoleucine from 2-oxobutanoate
Step 4 of 4: branched-chain-amino-acid transaminase (EC 2.6.1.42). Genes: BXY80_2677 (A0A420DEV3)
  L-isoleucine + 2-oxoglutarate = (S)-3-methyl-2-oxopentanoate + L-glutamate [RHEA:24801]
  L-valine + 2-oxoglutarate = 3-methyl-2-oxobutanoate + L-glutamate [RHEA:24813]
  L-leucine + 2-oxoglutarate = 4-methyl-2-oxopentanoate + L-glutamate [RHEA:18321]

Pathway: L-isoleucine biosynthesis (amino-acid biosynthesis) in Ichthyenterobacterium magnum.
